Organism: Durio zibethinus
Source: MapMan bin assignment (PLAZA 5.0)

Response regulator kinase (3):
Duzib068G0365 Duzib084G0983 Duzib205G0679

Transcription factor (2):
Duzib068G1450 Duzib205G1505

MapMan bin: Nutrient uptake > nitrogen assimilation > nitrate uptake system > nitrate-CPK-NLP signalling network
Identifier: 25.1.2.4
Parent bin: Nutrient uptake > nitrogen assimilation > nitrate uptake system
Child terms with annotated genes: Nutrient uptake > nitrogen assimilation > nitrate uptake system > nitrate-CPK-NLP signalling network > nitrate response regulator kinase (CPK10/30) (3); Nutrient uptake > nitrogen assimilation > nitrate uptake system > nitrate-CPK-NLP signalling network > transcription factor (NLP6/7) (2)
